beta-Lactam resistance - Flavobacterium sangjuense
KEGG pathway fsn01501
Organism: Flavobacterium sangjuense (Prokaryotes > Bacteria > Bacteroidota > Flavobacterium)
Derived from the reference map by orthology, which does not show that the pathway is active here.
Class: Human Diseases > Drug resistance: antimicrobial

[Interactions and regulation (reference wiring, genes placed by orthology)]
- beta-Lactam antibiotics inhibits mrcA, mrdA, spoVD and the complex of bepE_1 + bepF/acrE + oprM group (oprM, GS03_00290 [tolC], GS03_00839 [tolC], GS03_01586 [tolC]).
- beta-Lactam antibiotics activates GS03_02179 [blaR1].
- GS03_02179 [blaR1] inhibits blaI.

[Genes]
- GS03_02179: hypothetical protein [K02172]
- blaI (GS03_02178): Penicillinase repressor [K02171]
- bepF (GS03_01588): Efflux pump periplasmic linker BepF [K03585]
- acrE (GS03_02038): Multidrug export protein AcrE [K03585]
- bepE_1 (GS03_01587): Efflux pump membrane transporter BepE [K18138]
- oprM (GS03_02036): Outer membrane protein OprM [K18139]
- GS03_00290: hypothetical protein [K12340]
- GS03_00839: hypothetical protein [K12340]
- GS03_01586: hypothetical protein [K12340]
- mrcA (GS03_00686): Penicillin-binding protein 1A [K05366; EC 2.4.99.28, 3.4.16.4]
- mrdA (GS03_00991): Peptidoglycan D,D-transpeptidase MrdA [K05515; EC 3.4.16.4]
- spoVD (GS03_00206): Stage V sporulation protein D [K03587; EC 3.4.16.4]
